Fatty acid degradation - Cytophaga hutchinsonii
KEGG pathway chu00071
Organism: Cytophaga hutchinsonii (Prokaryotes > Bacteria > Bacteroidota > Cytophaga)
The steps and any description are KEGG's general ones. This genome's genes are matched to them by orthology.
Class: Metabolism > Lipid metabolism

Reactions
  (S)-3-Hydroxyhexadecanoyl-CoA <=> 3-Oxopalmitoyl-CoA. (S)-3-Hydroxyhexadecanoyl-CoA + NAD+ <=> 3-Oxopalmitoyl-CoA + NADH + H+ (R04737, EC 1.1.1.35). Catalysed by 3-hydroxyacyl-CoA dehydrogenase: fadB (CHU_3591).
  3-Oxopalmitoyl-CoA <=> Tetradecanoyl-CoA + Acetyl-CoA. Tetradecanoyl-CoA + Acetyl-CoA <=> CoA + 3-Oxopalmitoyl-CoA (R03991, EC 2.3.1.16). Catalysed by acetyl-CoA acyltransferase: fadA (CHU_3590).
  (S)-3-Hydroxytetradecanoyl-CoA <=> 3-Oxotetradecanoyl-CoA. (S)-3-Hydroxytetradecanoyl-CoA + NAD+ <=> 3-Oxotetradecanoyl-CoA + NADH (R04739, EC 1.1.1.35). Catalysed by 3-hydroxyacyl-CoA dehydrogenase: fadB.
  3-Oxotetradecanoyl-CoA <=> Lauroyl-CoA + Acetyl-CoA. Lauroyl-CoA + Acetyl-CoA <=> CoA + 3-Oxotetradecanoyl-CoA (R03858, EC 2.3.1.16). Catalysed by acetyl-CoA acyltransferase: fadA.
  (S)-3-Hydroxydodecanoyl-CoA <=> 3-Oxododecanoyl-CoA. (S)-3-Hydroxydodecanoyl-CoA + NAD+ <=> 3-Oxododecanoyl-CoA + NADH + H+ (R04741, EC 1.1.1.35). Catalysed by 3-hydroxyacyl-CoA dehydrogenase: fadB.
  3-Oxododecanoyl-CoA <=> Decanoyl-CoA + Acetyl-CoA. Decanoyl-CoA + Acetyl-CoA <=> CoA + 3-Oxododecanoyl-CoA (R04742, EC 2.3.1.16). Catalysed by acetyl-CoA acyltransferase: fadA.
  (S)-Hydroxydecanoyl-CoA <=> 3-Oxodecanoyl-CoA. (S)-Hydroxydecanoyl-CoA + NAD+ <=> 3-Oxodecanoyl-CoA + NADH + H+ (R04743, EC 1.1.1.35). Catalysed by 3-hydroxyacyl-CoA dehydrogenase: fadB.
  3-Oxodecanoyl-CoA <=> Octanoyl-CoA + Acetyl-CoA. Octanoyl-CoA + Acetyl-CoA <=> CoA + 3-Oxodecanoyl-CoA (R03778, EC 2.3.1.16). Catalysed by acetyl-CoA acyltransferase: fadA.
  (S)-3-Hydroxyoctanoyl-CoA <=> 3-Oxooctanoyl-CoA. (S)-3-Hydroxyoctanoyl-CoA + NAD+ <=> 3-Oxooctanoyl-CoA + NADH + H+ (R04745, EC 1.1.1.35). Catalysed by 3-hydroxyacyl-CoA dehydrogenase: fadB.
  3-Oxooctanoyl-CoA <=> Hexanoyl-CoA + Acetyl-CoA. Hexanoyl-CoA + Acetyl-CoA <=> CoA + 3-Oxooctanoyl-CoA (R04747, EC 2.3.1.16). Catalysed by acetyl-CoA acyltransferase: fadA.
  (S)-Hydroxyhexanoyl-CoA <=> 3-Oxohexanoyl-CoA. (S)-Hydroxyhexanoyl-CoA + NAD+ <=> 3-Oxohexanoyl-CoA + NADH + H+ (R04748, EC 1.1.1.35). Catalysed by 3-hydroxyacyl-CoA dehydrogenase: fadB.
  3-Oxohexanoyl-CoA <=> Butanoyl-CoA + Acetyl-CoA. Acetyl-CoA + Butanoyl-CoA <=> CoA + 3-Oxohexanoyl-CoA (R01177, EC 2.3.1.16, 2.3.1.9). Catalysed by acetyl-CoA C-acetyltransferase: atoB (CHU_1910); acetyl-CoA acyltransferase: fadA.
  (S)-3-Hydroxybutanoyl-CoA <=> Acetoacetyl-CoA. (S)-3-Hydroxybutanoyl-CoA + NAD+ <=> Acetoacetyl-CoA + NADH + H+ (R01975, EC 1.1.1.35). Catalysed by 3-hydroxyacyl-CoA dehydrogenase: fadB.
  Acetoacetyl-CoA <=> Acetyl-CoA. 2 Acetyl-CoA <=> CoA + Acetoacetyl-CoA (R00238, EC 2.3.1.16, 2.3.1.9). Catalysed by acetyl-CoA C-acetyltransferase: atoB; acetyl-CoA acyltransferase: fadA.
  Hexadecanoic acid <=> Palmitoyl-CoA. ATP + Hexadecanoic acid + CoA <=> AMP + Palmitoyl-CoA + Diphosphate (R01280, EC 6.2.1.3). Catalysed by long-chain-fatty-acid---CoA ligase: fadD (CHU_3595).
  Glutaryl-CoA => Crotonoyl-CoA. Glutaryl-CoA + FAD <=> FADH2 + Crotonoyl-CoA + CO2 (R02487, EC 1.3.8.6). Catalysed by glutaryl-CoA dehydrogenase: caiA (CHU_1408).
  Primary alcohol <=> Aldehyde. Primary alcohol + NAD+ <=> Aldehyde + NADH + H+ (R00623, EC 1.1.1.1). Catalysed by S-(hydroxymethyl)glutathione dehydrogenase / alcohol dehydrogenase: adhP (CHU_1246).

Modules complete in this genome
  beta-Oxidation, acyl-CoA synthesis (M00086)
